Phytohormone action > cytokinin > conjugation and degradation
Solanum lycopersicum, MapMan bin assignment (MapMan store resource 539)

Identifier: 11.4.3
Parent bin: Phytohormone action > cytokinin
Child terms with annotated genes: Phytohormone action > cytokinin > conjugation and degradation > zeatin O-glucosyltransferase (ZOG) (28); Phytohormone action > cytokinin > conjugation and degradation > cytokinin dehydrogenase (CKX) (9)

Phytohormone action > cytokinin > conjugation and degradation > zeatin O-glucosyltransferase (ZOG) (28):
LOC101249176 Solyc04g016220 Solyc12g009940 LOC101254400 Solyc07g043450 Solyc04g016200 Solyc12g009910 LOC101248187 Solyc10g079950 Solyc05g012670 LOC101265039 LOC101252238 LOC101259234 LOC101262709 Solyc10g079930 LOC101244725 Solyc06g062330 Solyc10g079330 Solyc05g053400 Solyc12g009930 LOC101268254 Solyc10g079340 Solyc04g026170 LOC101268547 GAME17
LOC101258941 Solyc04g016210 LOC101253738

Phytohormone action > cytokinin > conjugation and degradation > cytokinin dehydrogenase (CKX) (9):
LOC101255039 Solyc01g088160 LOC101055579 SlCKX7 SlCKX1 CKX5 CKX4 Solyc12g008920 CKX3
